Organism: Zea mays CML69
Source: MaizeGDB_E2P2_CML69 E2P2 pathway table (computationally predicted pathway/genome database)

Reaction steps:
1. 1-O-sinapoyl-β-D-glucose + choline => O-sinapoylcholine + D-glucopyranose (EC 2.3.1.91)
   enzyme: sinapoylglucose--choline O-sinapoyltransferase, encoded by Zm00020ab097620, Zm00020ab310150
   follows step 3
2. H2O + O-sinapoylcholine => H+ + choline + sinapate (EC 3.1.1.49)
   enzyme: sinapine esterase, encoded by Zm00020ab029310, Zm00020ab029400, Zm00020ab049360, Zm00020ab064890, Zm00020ab113690, Zm00020ab122110, Zm00020ab159910, Zm00020ab159950, Zm00020ab159960, Zm00020ab159980, Zm00020ab159990, Zm00020ab160000, Zm00020ab163650, Zm00020ab226430, Zm00020ab282040, Zm00020ab343350, Zm00020ab343400, Zm00020ab363030, Zm00020ab364280, Zm00020ab436590
3. UDP-α-D-glucose + sinapate => 1-O-sinapoyl-β-D-glucose + UDP (EC 2.4.1.120)
   no enzyme is linked to this step in the database
4. 2 1-O-sinapoyl-β-D-glucose => 1,2-di-O-sinapoyl-β-D-glucose + D-glucopyranose (EC 2.3.1.103)
   no enzyme is linked to this step in the database
5. 1-O-sinapoyl-β-D-glucose + (S)-malate => sinapoyl-(S)-malate + D-glucopyranose (EC 2.3.1.92)
   no enzyme is linked to this step in the database
   follows step 3

Genes (22): Zm00020ab097620, Zm00020ab310150, Zm00020ab029310, Zm00020ab029400, Zm00020ab049360, Zm00020ab064890, Zm00020ab113690, Zm00020ab122110, Zm00020ab159910, Zm00020ab159950, Zm00020ab159960, Zm00020ab159980, Zm00020ab159990, Zm00020ab160000, Zm00020ab163650, Zm00020ab226430, Zm00020ab282040, Zm00020ab343350, Zm00020ab343400, Zm00020ab363030, Zm00020ab364280, Zm00020ab436590

The pathway described above is: sinapate ester biosynthesis

Identifier: PWY-3301
Pathway class: Cinnamate Biosynthesis
Linked pathways: sinapate -> ferulate and sinapate biosynthesis -> free phenylpropanoid acid biosynthesis
Evidence in the reference record: experimental
References: PMID 8972602, 11080303, 8382030, 15053762, 9880351, 11080161, 0009618461

Summary (from the reference record of this pathway):
General information: Sinapoylesters (sinapoylmalate, sinapoylcholine) have been found predominantly in the Brassicaceae family, where those esters are among the major soluble phenylpropanoid metabolites to be accumulated [PMID 8972602]. While the function of sinapoylcholine as such is not yet elucidated, sinapoylmalate has been found to act as an UV-B protectant in vegetative plant tissues [PMID 11080303]. It has been established that each of the sinapoyl esters are produced and utilized at different times in the course of the plant's development. During the germination of the seeds the formation of sinapoylglucose and sinapoylcholine prevails, which is reflected by the fact that most crucifer seeds are especially rich of sinapoylcholine (sinapine) [PMID 8382030]. The sinapine esterase hydrolyzes sinapine producing sinapate and choline which has been proposed to be needed for the biosynthesis of phosphatidylcholine (choline biosynthesis III) in the growing seedlings. In this development stage the seedlings use the released sinapate to produce sinapoylmalate via the intermediate sinapoylglucose [PMID 8972602] to increase UV-B tolerance. Sinapoylmalate is not produced under light limiting conditions, implicating that a light factor may be required for the final assembly of the compound [PMID 9880351]. This finding fits in the role and timed appearance of sinapoylmalate. Indeed, dark-grown seedlings contain considerably less sinapoylmalate and accumulate another sinapate ester, 1,2-disinapoylglucose instead. This has been discussed as a 'disproportionation' reaction to channel 1-sinapoylglucose towards diverse metabolic products in response to developmental circumstances. It has been shown that the biosynthesis and deposition of sinapate esters takes place in the vacuole, whereas the energy rich compound sinapoylglucose is probably formed in the cytosol. Sinapoylmalate has also been found to be accumulated in the adaxial surface of the leaves, suggesting the possibility of a transportation step between biosynthesis and accumulation of sinapate esters [PMID 9880351]. Special information: The sinapate ester pathway is governed by five enzymes, which appear to be transcriptional regulated in response to seed and seedling development. It has been proposed that the transcriptional control of the glucosyltransferase and sinapoyltransferases link sinapate to the sinapate ester pathway in a coordinated manner [PMID 15053762]. However, how the sinapate ester pathway is actually regulated is still a matter of debate. Based on results with a mutant line of Arabidopsis thaliana with enhanced expression of the gene encoding cinnamate 4-hydroxylase (C4H) coinciding with a increased production of sinapate esters, the C4H was proposed to be the rate-limiting step of this pathway [PMID 11080161]. This enzyme catalyzes the first step in the phenylpropanoid acid biosynthetic sequence leading to sinapic acid, the direct precursor for the sinapate esters. This sequence is also involved in the biosynthesis of syringyl lignin, where the ferulate-5-hydroxylase (F5H) catalyzing the final step to sinapate, is considered as a rate-limiting step [PMID 0009618461]. Consequently, this enzyme was proposed to be regulatory for the sinapate ester biosynthesis as well. However, Ruegger and coworkers [PMID 9880351] could demonstrate that, while F5H is regulatory involved in the making of syringyl lignin its role in sinapate ester biosynthesis is different. The results of this work point out either a more upstream transcriptional regulation excluding the phenylpropanoid acid pathway or a regulation which may be posttranscriptional in nature. Sinapoylesters are considered as antinutritive compounds, contributing to bitter taste, forming complexes with proteins during oil refining, and overall diminishing the value of seeds for human purposes. Special attention within this area is given to the prime model plant Arabidopsis thaliana, where the pathway has already been investigated on the molecular level [PMID 15053762].
